Ribosome biogenesis in eukaryotes - Corynebacterium kalinowskii
KEGG pathway ckw03008
Organism: Corynebacterium kalinowskii (Prokaryotes > Bacteria > Actinomycetota > Corynebacterium)
Projected from a reference pathway through KEGG orthologs, so not all of it need apply to this organism.
Class: Genetic Information Processing > Translation

Ribosomes are the cellular factories responsible for making proteins. In eukaryotes, ribosome biogenesis involves the production and correct assembly of four rRNAs and about 80 ribosomal proteins. It requires hundreds of factors not present in the mature particle. In the absence of these proteins, ribosome biogenesis is stalled and cell growth is terminated even under optimal growth conditions. The primary pre-rRNA transcript is assembled into the 90S pre-ribosome, which contains both 40S and 60S assembly factors. Within this complex, the pre-rRNA is cleaved. pre-60S ribosomes are subjected to several sequential processing steps in the nucleoplasm involving numerous assembly intermediates before it is exported to the cytoplasm and matured into the 60S ribosomal subunit. The pre-40S ribosome is matured to the small ribosomal subunit in the cytoplasm by cleavage.

## Genes
  rnc (CKALI_07280): Ribonuclease 3 [K03685; EC 3.1.26.3]
  orn (CKALI_02810): oligoribonuclease [K13288; EC 3.1.-.-]
